Glycolysis / Gluconeogenesis - Actinacidiphila glaucinigra
KEGG pathway agla00010
Organism: Actinacidiphila glaucinigra (Prokaryotes > Bacteria > Actinomycetota > Actinacidiphila)
Projected from a reference pathway through KEGG orthologs, so not all of it need apply to this organism.
Class: Metabolism > Carbohydrate metabolism

Glycolysis is the process of converting glucose into pyruvate and generating small amounts of ATP (energy) and NADH (reducing power). It is a central pathway that produces important precursor metabolites: six-carbon compounds of glucose-6P and fructose-6P and three-carbon compounds of glycerone-P, glyceraldehyde-3P, glycerate-3P, phosphoenolpyruvate, and pyruvate. Acetyl-CoA, another important precursor metabolite, is produced by oxidative decarboxylation of pyruvate. When the enzyme genes of this pathway are examined in completely sequenced genomes, the reaction steps of three-carbon compounds from glycerone-P to pyruvate form a conserved core module, which is found in almost all organisms and which sometimes contains operon structures in bacterial genomes. Gluconeogenesis is a synthesis pathway of glucose from noncarbohydrate precursors. It is essentially a reversal of glycolysis with minor variations of alternative paths.

## Glycolysis (Embden-Meyerhof pathway), glucose => pyruvate (module M00001, complete in this genome)
Step 1: alpha-D-Glucose => alpha-D-Glucose 6-phosphate. ATP + alpha-D-Glucose <=> ADP + alpha-D-Glucose 6-phosphate (R01786, EC 2.7.1.2). Catalysed by glucokinase: OIE69_10955, OIE69_22490, OIE69_28660, OIE69_32535. Alternatively: Polyphosphate + alpha-D-Glucose <=> Polyphosphate + alpha-D-Glucose 6-phosphate (R02189, EC 2.7.1.63). Catalysed by polyphosphate glucokinase: OIE69_16260.
Step 2: alpha-D-Glucose 6-phosphate <=> D-Fructose 6-phosphate (R13199, EC 5.3.1.9). Catalysed by glucose-6-phosphate isomerase: pgi (OIE69_03910), pgi (OIE69_29635).
Step 3: D-Fructose 6-phosphate => D-Fructose 1,6-bisphosphate. ATP + D-Fructose 6-phosphate <=> ADP + D-Fructose 1,6-bisphosphate (R00756, EC 2.7.1.11). Catalysed by ATP-dependent phosphofructokinase / diphosphate-dependent phosphofructokinase: OIE69_14470, OIE69_28695, OIE69_34625.
Step 4: D-Fructose 1,6-bisphosphate <=> Glycerone phosphate + D-Glyceraldehyde 3-phosphate (R01068, EC 4.1.2.13). Catalysed by fructose-bisphosphate aldolase, class II: fbaA (OIE69_21720), OIE69_37915.
Step 5: Glycerone phosphate <=> D-Glyceraldehyde 3-phosphate. D-Glyceraldehyde 3-phosphate <=> Glycerone phosphate (R01015, EC 5.3.1.1). Catalysed by triosephosphate isomerase (TIM): tpiA (OIE69_29605).
Step 6: D-Glyceraldehyde 3-phosphate <=> 3-Phospho-D-glyceroyl phosphate. D-Glyceraldehyde 3-phosphate + Orthophosphate + NAD+ <=> 3-Phospho-D-glyceroyl phosphate + NADH + H+ (R01061, EC 1.2.1.12). Catalysed by glyceraldehyde 3-phosphate dehydrogenase (phosphorylating): gap (OIE69_04165), gap (OIE69_29595), OIE69_33520.
Step 7: 3-Phospho-D-glyceroyl phosphate <=> 3-Phospho-D-glycerate. ATP + 3-Phospho-D-glycerate <=> ADP + 3-Phospho-D-glyceroyl phosphate (R01512, EC 2.7.2.3). Catalysed by phosphoglycerate kinase: OIE69_29600.
Step 8: 3-Phospho-D-glycerate <=> 2-Phospho-D-glycerate. 2-Phospho-D-glycerate <=> 3-Phospho-D-glycerate (R01518, EC 5.4.2.11). Catalysed by 2,3-bisphosphoglycerate-dependent phosphoglycerate mutase: OIE69_19060.
Step 9: 2-Phospho-D-glycerate <=> Phosphoenolpyruvate. 2-Phospho-D-glycerate <=> Phosphoenolpyruvate + H2O (R00658, EC 4.2.1.11). Catalysed by enolase 1/2/3: eno (OIE69_24030).
Step 10: Phosphoenolpyruvate => Pyruvate. ATP + Pyruvate <=> ADP + Phosphoenolpyruvate (R00200, EC 2.7.1.40). Catalysed by pyruvate kinase: pyk (OIE69_14485), pyk (OIE69_29370).

## Gluconeogenesis, oxaloacetate => fructose-6P (module M00003, complete in this genome)
Step 1: Oxaloacetate => Phosphoenolpyruvate. GTP + Oxaloacetate <=> GDP + Phosphoenolpyruvate + CO2 (R00431, EC 4.1.1.32). Catalysed by phosphoenolpyruvate carboxykinase (GTP): OIE69_16510. Alternatively: ITP + Oxaloacetate <=> IDP + Phosphoenolpyruvate + CO2 (R00726, EC 4.1.1.32). Catalysed by phosphoenolpyruvate carboxykinase (GTP): OIE69_16510.
Step 2: Phosphoenolpyruvate <=> 2-Phospho-D-glycerate. Reaction R00658 (eno), as in step 9 of module M00001.
Step 3: 2-Phospho-D-glycerate <=> 3-Phospho-D-glycerate. Reaction R01518 (OIE69_19060), as in step 8 of module M00001.
Step 4: 3-Phospho-D-glycerate <=> 3-Phospho-D-glyceroyl phosphate. Reaction R01512 (OIE69_29600), as in step 7 of module M00001.
Step 5: 3-Phospho-D-glyceroyl phosphate <=> D-Glyceraldehyde 3-phosphate. Reaction R01061 (gap, OIE69_33520), as in step 6 of module M00001.
Step 6: D-Glyceraldehyde 3-phosphate <=> Glycerone phosphate. Reaction R01015 (tpiA), as in step 5 of module M00001.
Step 7: Glycerone phosphate + D-Glyceraldehyde 3-phosphate <=> D-Fructose 1,6-bisphosphate. Reaction R01068 (fbaA, OIE69_37915), as in step 4 of module M00001.
Step 8: D-Fructose 1,6-bisphosphate => D-Fructose 6-phosphate. D-Fructose 1,6-bisphosphate + H2O <=> D-Fructose 6-phosphate + Orthophosphate (R00762, EC 3.1.3.11). Catalysed by fructose-1,6-bisphosphatase II: glpX (OIE69_16295).

## Pyruvate oxidation, pyruvate => acetyl-CoA (module M00307, complete in this genome)
Step 1: Pyruvate + Thiamin diphosphate => 2-(alpha-Hydroxyethyl)thiamine diphosphate. Pyruvate + Thiamin diphosphate <=> 2-(alpha-Hydroxyethyl)thiamine diphosphate + CO2 (R00014, EC 1.2.4.1). Catalysed by pyruvate dehydrogenase E1 component subunit alpha: pdhA (OIE69_42200); pyruvate dehydrogenase E1 component subunit beta: OIE69_42195; pyruvate dehydrogenase E1 component: aceE (OIE69_27145), aceE (OIE69_36830), aceE (OIE69_36925).
Step 2: 2-(alpha-Hydroxyethyl)thiamine diphosphate + Enzyme N6-(lipoyl)lysine <=> [Dihydrolipoyllysine-residue acetyltransferase] S-acetyldihydrolipoyllysine + Thiamin diphosphate (R03270, EC 1.2.4.1). Catalysed by pyruvate dehydrogenase E1 component subunit alpha: pdhA; pyruvate dehydrogenase E1 component subunit beta: OIE69_42195; pyruvate dehydrogenase E1 component: aceE.
Step 3: [Dihydrolipoyllysine-residue acetyltransferase] S-acetyldihydrolipoyllysine <=> Acetyl-CoA + Enzyme N6-(dihydrolipoyl)lysine. Acetyl-CoA + Enzyme N6-(dihydrolipoyl)lysine <=> CoA + [Dihydrolipoyllysine-residue acetyltransferase] S-acetyldihydrolipoyllysine (R02569, EC 2.3.1.12). Catalysed by pyruvate dehydrogenase E2 component (dihydrolipoyllysine-residue acetyltransferase): OIE69_10020, sucB (OIE69_28395), OIE69_42190.
- Alternative to steps 1-3: Pyruvate => Acetyl-CoA. Pyruvate + CoA + NAD+ <=> Acetyl-CoA + CO2 + NADH + H+ (R00209, EC 1.2.1.104). Catalysed by pyruvate dehydrogenase E1 component subunit alpha: pdhA; pyruvate dehydrogenase E1 component subunit beta: OIE69_42195; pyruvate dehydrogenase E1 component: aceE; dihydrolipoyl dehydrogenase: lpdA (OIE69_09345), lpdA (OIE69_10015), lpdA (OIE69_28400), lpdA (OIE69_35740); pyruvate dehydrogenase E2 component (dihydrolipoyllysine-residue acetyltransferase): OIE69_10020, sucB, OIE69_42190. Alternatively: 2 Reduced ferredoxin + Acetyl-CoA + CO2 + 2 H+ <=> 2 Oxidized ferredoxin + Pyruvate + CoA (R01196, EC 1.2.7.11). Catalysed by 2-oxoglutarate/2-oxoacid ferredoxin oxidoreductase subunit alpha: OIE69_18040; 2-oxoglutarate/2-oxoacid ferredoxin oxidoreductase subunit beta: OIE69_18045.
Step 4: Enzyme N6-(dihydrolipoyl)lysine <=> Enzyme N6-(lipoyl)lysine. Enzyme N6-(dihydrolipoyl)lysine + NAD+ <=> Enzyme N6-(lipoyl)lysine + NADH + H+ (R07618, EC 1.8.1.4). Catalysed by dihydrolipoyl dehydrogenase: lpdA.

## Further reactions
- alpha-D-Glucose <=> beta-D-Glucose (R01602, EC 5.1.3.3). Catalysed by aldose 1-epimerase: OIE69_21710, OIE69_26920.
- beta-D-Glucose => beta-D-Glucose 6-phosphate. ATP + beta-D-Glucose <=> ADP + beta-D-Glucose 6-phosphate (R01600, EC 2.7.1.2). Catalysed by glucokinase: OIE69_10955, OIE69_22490, OIE69_28660, OIE69_32535.
- beta-D-Glucose => beta-D-Glucose 6-phosphate. Polyphosphate + beta-D-Glucose <=> Polyphosphate + beta-D-Glucose 6-phosphate (R02187, EC 2.7.1.63). Catalysed by polyphosphate glucokinase: OIE69_16260.
- alpha-D-Glucose 6-phosphate <=> beta-D-Glucose 6-phosphate (R02739, EC 5.3.1.9). Catalysed by glucose-6-phosphate isomerase: pgi.
- alpha-D-Glucose 6-phosphate <=> beta-D-Fructose 6-phosphate (R02740, EC 5.3.1.9). Catalysed by glucose-6-phosphate isomerase: pgi.
- D-Fructose 6-phosphate <=> D-Fructose 1,6-bisphosphate. Diphosphate + D-Fructose 6-phosphate <=> Orthophosphate + D-Fructose 1,6-bisphosphate (R00764, EC 2.7.1.90). Catalysed by ATP-dependent phosphofructokinase / diphosphate-dependent phosphofructokinase: OIE69_14470, OIE69_28695, OIE69_34625.
- Pyruvate <=> Phosphoenolpyruvate. ATP + Pyruvate + Orthophosphate <=> AMP + Phosphoenolpyruvate + Diphosphate (R00206, EC 2.7.9.1). Catalysed by pyruvate, orthophosphate dikinase: ppdK (OIE69_26630).
- Acetyl-CoA => Acetate. ATP + Acetate + CoA <=> ADP + Acetyl-CoA + Orthophosphate (R00229, EC 6.2.1.13). Catalysed by acetate---CoA ligase (ADP-forming): OIE69_23025.
- Acetate => Acetyl-CoA. ATP + Acetate + CoA <=> AMP + Diphosphate + Acetyl-CoA (R00235, EC 6.2.1.1). Catalysed by acetyl-CoA synthetase: OIE69_11325, acs (OIE69_19620), acsA (OIE69_42205).
- Acetaldehyde <=> Acetate. Acetaldehyde + NAD+ + H2O <=> Acetate + NADH + H+ (R00710, EC 1.2.1.3). Catalysed by aldehyde dehydrogenase (NAD+): OIE69_01050, OIE69_01460, OIE69_04765, OIE69_16795, OIE69_27570, OIE69_30810, OIE69_37750, OIE69_38640.
- Acetaldehyde <=> Acetate. Acetaldehyde + NADP+ + H2O <=> Acetate + NADPH + H+ (R00711, EC 1.2.1.-). Catalysed by aldehyde dehydrogenase: OIE69_38000.
- Ethanol <=> Acetaldehyde. Ethanol + NADP+ <=> Acetaldehyde + NADPH + H+ (R00746, EC 1.1.1.2). Catalysed by alcohol dehydrogenase (NADP+): OIE69_09275, OIE69_36470.
- Ethanol <=> Acetaldehyde. Ethanol + NAD+ <=> Acetaldehyde + NADH + H+ (R00754, EC 1.1.1.1). Catalysed by alcohol dehydrogenase: OIE69_12185; S-(hydroxymethyl)glutathione dehydrogenase / alcohol dehydrogenase: OIE69_27665, OIE69_30815; alcohol dehydrogenase, propanol-preferring: OIE69_10595, OIE69_23450, OIE69_33405.
- D-Glucose => alpha-D-Glucose 6-phosphate. Protein N(pi)-phospho-L-histidine + D-Glucose <=> Protein histidine + alpha-D-Glucose 6-phosphate (R02738, EC 2.7.1.199). Catalysed by sugar PTS system EIIA component: OIE69_33285.
- Salicin => Salicin 6-phosphate. Protein N(pi)-phospho-L-histidine + Salicin <=> Protein histidine + Salicin 6-phosphate (R04394, EC 2.7.1.-). Catalysed by sugar PTS system EIIA component: OIE69_33285.
- Salicin 6-phosphate => beta-D-Glucose 6-phosphate. Salicin 6-phosphate + H2O <=> Salicyl alcohol + beta-D-Glucose 6-phosphate (R05134, EC 3.2.1.86). Catalysed by 6-phospho-beta-glucosidase: OIE69_25780, OIE69_33835.
- Arbutin => Arbutin 6-phosphate. Protein N(pi)-phospho-L-histidine + Arbutin <=> Protein histidine + Arbutin 6-phosphate (R05132, EC 2.7.1.-). Catalysed by sugar PTS system EIIA component: OIE69_33285.
- Arbutin 6-phosphate => beta-D-Glucose 6-phosphate. Arbutin 6-phosphate + H2O <=> Hydroquinone + beta-D-Glucose 6-phosphate (R05133, EC 3.2.1.86). Catalysed by 6-phospho-beta-glucosidase: OIE69_25780, OIE69_33835.
- Ethanol <=> Acetaldehyde. Ethanol + 2 Ferricytochrome c <=> 2 Ferrocytochrome c + Acetaldehyde + 2 H+ (R05198, EC 1.1.2.8). Catalysed by alcohol dehydrogenase (cytochrome c): OIE69_03390.

## Modules complete in this genome
- Glycolysis, core module involving three-carbon compounds (M00002)
- Gluconeogenesis, oxaloacetate => fructose-6P (M00003)
- Glycolysis (Embden-Meyerhof pathway), glucose => pyruvate (M00001)
- Pyruvate oxidation, pyruvate => acetyl-CoA (M00307)
